Coenzyme A biosynthesis in Nostoc sphaeroides CCNUC1

Class: Cofactor biosynthesis. Proteins placed by automatic annotation (unreviewed entries).

Sub-pathway: CoA from (R)-pantothenate
Step 1 of 5: pantothenate kinase (EC 2.7.1.33). Genes: coaX (GXM_03806, A0A5P8W0S6)
  (R)-pantothenate + ATP = (R)-4'-phosphopantothenate + ADP + H(+) [RHEA:16373]
Step 3 of 5: phosphopantothenoylcysteine decarboxylase (EC 4.1.1.36); phosphopantothenate--cysteine ligase (CTP) (EC 6.3.2.5). Genes: coaBC (GXM_02477, A0A5P8VX64)
  N-[(R)-4-phosphopantothenoyl]-L-cysteine + H(+) = (R)-4'-phosphopantetheine + CO2 [RHEA:16793]
  (R)-4'-phosphopantothenate + L-cysteine + CTP = N-[(R)-4-phosphopantothenoyl]-L-cysteine + CMP + diphosphate + H(+) [RHEA:19397]
Step 5 of 5: dephospho-CoA kinase (EC 2.7.1.24). Genes: coaE (GXM_00466, A0A5P8VRC5)
  3'-dephospho-CoA + ATP = ADP + CoA + H(+) [RHEA:18245]
